Pentose phosphate pathway in Borrelia recurrentis A1

Class: Carbohydrate degradation. Proteins placed by automatic annotation (unreviewed entries).

Sub-pathway: D-ribulose 5-phosphate from D-glucose 6-phosphate (oxidative stage)
Step 1 of 3: glucose-6-phosphate dehydrogenase (NADP(+)) (EC 1.1.1.49); glucose-6-phosphate dehydrogenase [NAD(P)(+)] (EC 1.1.1.363). Genes: zwf (BRE_643, B5RPX9)
  D-glucose 6-phosphate + NADP(+) = 6-phospho-D-glucono-1,5-lactone + NADPH + H(+) [RHEA:15841]
Step 3 of 3: phosphogluconate dehydrogenase (NADP(+)-dependent, decarboxylating) (EC 1.1.1.44). Genes: gnd (BRE_566, B5RPR1)
  6-phospho-D-gluconate + NADP(+) = D-ribulose 5-phosphate + CO2 + NADPH [RHEA:10116]
